Organism: Ostreococcus lucimarinus CCE9901. Proteins placed by automatic annotation (unreviewed entries).

Sub-pathway: NAD(+) from deamido-NAD(+) (L-Gln route)
Step 1 of 1: NAD(+) synthase (glutamine-hydrolyzing) (EC 6.3.5.1). Genes: OSTLU_33475 (A4S2J6)
  deamido-NAD(+) + L-glutamine + ATP + H2O = L-glutamate + AMP + diphosphate + NAD(+) + H(+) [RHEA:24384]

Sub-pathway: iminoaspartate from L-aspartate (oxidase route)
Step 1 of 1: L-aspartate oxidase (EC 1.4.3.16). Genes: OSTLU_24902 (A4S129)
  L-aspartate + O2 = iminosuccinate + H2O2 [RHEA:25876]

Sub-pathway: nicotinate D-ribonucleotide from nicotinate
Step 1 of 1: nicotinate phosphoribosyltransferase (EC 6.3.4.21). Genes: OSTLU_39962 (A4RRA8)
  5-phospho-alpha-D-ribose 1-diphosphate + nicotinate + ATP + H2O = nicotinate beta-D-ribonucleotide + ADP + phosphate + diphosphate [RHEA:36163]

Sub-pathway: nicotinate D-ribonucleotide from quinolinate
Step 1 of 1: nicotinate-nucleotide diphosphorylase (carboxylating) (EC 2.4.2.19). Genes: OSTLU_33946 (A4RUU1)
  nicotinate beta-D-ribonucleotide + CO2 + diphosphate = quinolinate + 5-phospho-alpha-D-ribose 1-diphosphate + 2 H(+) [RHEA:12733]

Not placed at a step:
Other members. Genes: OSTLU_28143 (A4S9B2)

Pathway: NAD(+) biosynthesis (cofactor biosynthesis) in Ostreococcus lucimarinus CCE9901.
